Carbohydrate-active enzymes of one genome, by CAZy family (locus or protein name [GenBank protein]).
Glycoside Hydrolases (GH) in 56 proteins; GlycosylTransferases (GT) in 182 proteins; Polysaccharide Lyases (PL) in 1 proteins; Carbohydrate Esterases (CE) in 5 proteins; Carbohydrate-Binding Modules (CBM) in 12 proteins

GH1
  NIES4073_38090 [BAZ22921.1]
  NIES4073_24280 [BAZ21550.1]
  NIES4073_31710 [BAZ22289.1]
GH2
  NIES4073_38510 [BAZ22963.1]
GH3
  NIES4073_60520 [BAZ25148.1]
GH5
  NIES4073_56600 [BAZ24761.1]
GH5+CBM2
  NIES4073_72930 [BAZ26387.1]
GH8
  NIES4073_72810 [BAZ26375.1]
GH10
  NIES4073_47210 [BAZ23831.1]
  NIES4073_10500 [BAZ20174.1]
GH13
  NIES4073_52180 [BAZ24323.1]
  NIES4073_54190 [BAZ24523.1]
  NIES4073_42440 [BAZ23356.1]
  NIES4073_52030 [BAZ24310.1]
  NIES4073_15680 [BAZ20691.1]
  NIES4073_15020 [BAZ20625.1]
GH13+CBM20
  NIES4073_32480 [BAZ22366.1]
GH15
  NIES4073_44010 [BAZ23512.1]
GH23
  NIES4073_04760 [BAZ19603.1]
GH24
  NIES4073_17730 [BAZ20895.1]
GH25
  NIES4073_58420 [BAZ24941.1]
GH27
  NIES4073_07040 (AgaA) [BAZ19831.1]
GH31
  NIES4073_44540 [BAZ23565.1]
  NIES4073_45400 [BAZ23651.1]
  NIES4073_19570 (fragment) [BAZ21079.1]
GH38
  NIES4073_05120 [BAZ19639.1]
GH39
  NIES4073_40450 [BAZ23157.1]
GH43
  NIES4073_41160 [BAZ23228.1]
GH57
  NIES4073_75660 [BAZ26658.1]
  NIES4073_32950 [BAZ22412.1]
  NIES4073_04670 [BAZ19594.1]
GH65
  NIES4073_80670 [BAZ27151.1]
  NIES4073_24420 [BAZ21564.1]
GH73
  NIES4073_36970 [BAZ22810.1]
GH77
  NIES4073_74710 [BAZ26563.1]
GH100
  NIES4073_83360 [BAZ27417.1]
  NIES4073_15060 (fragment) [BAZ20629.1]
  NIES4073_24150 [BAZ21537.1]
GH102
  NIES4073_40000 [BAZ23112.1]
  NIES4073_07620 [BAZ19889.1]
GH104
  NIES4073_01010 [BAZ19231.1]
  NIES4073_05690 [BAZ19696.1]
GH114
  NIES4073_42600 [BAZ23372.1]
GH116
  NIES4073_72720 [BAZ26366.1]
GH133
  NIES4073_56010 [BAZ24704.1]
  NIES4073_53510 [BAZ24456.1]
GH176
  NIES4073_46270 [BAZ23738.1]
GHnc
  NIES4073_34600 [BAZ22575.1]
  NIES4073_77950 [BAZ26881.1]
  NIES4073_34570 [BAZ22572.1]
  NIES4073_11940 [BAZ20318.1]
GT1
  NIES4073_83680 (fragment) [BAZ27449.1]
  NIES4073_83730 (fragment) [BAZ27454.1]
  NIES4073_42970 [BAZ23409.1]
  NIES4073_51290 [BAZ24236.1]
  NIES4073_51840 [BAZ24291.1]
  NIES4073_83700 (fragment) [BAZ27451.1]
  NIES4073_16030 [BAZ20726.1]
  NIES4073_20820 [BAZ21204.1]
GT2
  NIES4073_50160 [BAZ24124.1]
  NIES4073_76970 (fragment) [BAZ26787.1]
  NIES4073_56470 [BAZ24748.1]
  NIES4073_60940 [BAZ25190.1]
  NIES4073_50030 [BAZ24111.1]
  NIES4073_34730 [BAZ22588.1]
  NIES4073_57020 [BAZ24802.1]
  NIES4073_79140 [BAZ27000.1]
  NIES4073_56500 [BAZ24751.1]
  NIES4073_48260 [BAZ23935.1]
  NIES4073_50180 (fragment) [BAZ24126.1]
  NIES4073_40490 [BAZ23161.1]
  NIES4073_35140 [BAZ22627.1]
  NIES4073_33700 [BAZ22487.1]
  NIES4073_40430 [BAZ23155.1]
  NIES4073_80480 [BAZ27132.1]
  NIES4073_37100 [BAZ22822.1]
  NIES4073_61670 [BAZ25263.1]
  NIES4073_34720 [BAZ22587.1]
  NIES4073_72790 [BAZ26373.1]
  NIES4073_56510 [BAZ24752.1]
  NIES4073_34710 [BAZ22586.1]
  NIES4073_56550 [BAZ24756.1]
  NIES4073_76960 (fragment) [BAZ26786.1]
  NIES4073_34560 [BAZ22571.1]
  NIES4073_34620 [BAZ22577.1]
  NIES4073_59320 [BAZ25028.1]
  NIES4073_50280 [BAZ24136.1]
  NIES4073_47120 [BAZ23822.1]
  NIES4073_47140 [BAZ23824.1]
  NIES4073_50040 [BAZ24112.1]
  NIES4073_39710 (fragment) [BAZ23083.1]
  NIES4073_60810 [BAZ25177.1]
  NIES4073_66600 [BAZ25754.1]
  NIES4073_57280 [BAZ24828.1]
  NIES4073_52290 [BAZ24334.1]
  NIES4073_68500 [BAZ25944.1]
  NIES4073_57190 [BAZ24819.1]
  NIES4073_26240 [BAZ21746.1]
  NIES4073_28830 [BAZ22002.1]
  NIES4073_19020 [BAZ21024.1]
  NIES4073_33380 [BAZ22455.1]
  NIES4073_20170 [BAZ21139.1]
  NIES4073_23590 [BAZ21481.1]
  NIES4073_33580 [BAZ22475.1]
  NIES4073_22490 [BAZ21371.1]
  NIES4073_28940 [BAZ22013.1]
  NIES4073_28850 [BAZ22004.1]
  NIES4073_28840 [BAZ22003.1]
  NIES4073_33390 [BAZ22456.1]
  NIES4073_19060 [BAZ21028.1]
  NIES4073_33550 [BAZ22472.1]
  NIES4073_25200 [BAZ21642.1]
  NIES4073_33410 [BAZ22458.1]
  NIES4073_18370 [BAZ20959.1]
  NIES4073_25620 [BAZ21684.1]
  NIES4073_22500 [BAZ21372.1]
  NIES4073_23610 [BAZ21483.1]
  NIES4073_31920 [BAZ22310.1]
  NIES4073_33490 [BAZ22466.1]
  NIES4073_23630 [BAZ21485.1]
GT2+GT4
  NIES4073_26270 [BAZ21749.1]
GT4
  NIES4073_56580 [BAZ24759.1]
  NIES4073_47090 [BAZ23819.1]
  NIES4073_40420 [BAZ23154.1]
  NIES4073_80660 [BAZ27150.1]
  NIES4073_34550 [BAZ22570.1]
  NIES4073_38080 [BAZ22920.1]
  NIES4073_59650 [BAZ25061.1]
  NIES4073_37410 [BAZ22853.1]
  NIES4073_56590 [BAZ24760.1]
  NIES4073_52820 [BAZ24387.1]
  NIES4073_50150 [BAZ24123.1]
  NIES4073_50270 [BAZ24135.1]
  NIES4073_57260 [BAZ24826.1]
  NIES4073_36370 [BAZ22750.1]
  NIES4073_40500 [BAZ23162.1]
  NIES4073_34490 [BAZ22564.1]
  NIES4073_34530 [BAZ22568.1]
  NIES4073_57210 [BAZ24821.1]
  NIES4073_49050 [BAZ24013.1]
  NIES4073_50100 [BAZ24118.1]
  NIES4073_48920 [BAZ24001.1]
  NIES4073_50230 [BAZ24131.1]
  NIES4073_65180 [BAZ25612.1]
  NIES4073_57010 [BAZ24801.1]
  NIES4073_36350 [BAZ22748.1]
  NIES4073_56960 [BAZ24796.1]
  NIES4073_50290 [BAZ24137.1]
  NIES4073_34540 (MtfB) [BAZ22569.1]
  NIES4073_75940 [BAZ26686.1]
  NIES4073_59670 [BAZ25063.1]
  NIES4073_46280 [BAZ23739.1]
  NIES4073_50200 [BAZ24128.1]
  NIES4073_56560 [BAZ24757.1]
  NIES4073_60920 [BAZ25188.1]
  NIES4073_59680 [BAZ25064.1]
  NIES4073_58980 [BAZ24996.1]
  NIES4073_59630 [BAZ25059.1]
  NIES4073_57230 [BAZ24823.1]
  NIES4073_79040 [BAZ26990.1]
  NIES4073_79150 [BAZ27001.1]
  NIES4073_55670 [BAZ24670.1]
  NIES4073_60930 [BAZ25189.1]
  NIES4073_81580 [BAZ27241.1]
  NIES4073_34650 [BAZ22580.1]
  NIES4073_42020 [BAZ23314.1]
  NIES4073_50170 [BAZ24125.1]
  NIES4073_57240 [BAZ24824.1]
  NIES4073_37050 [BAZ22817.1]
  NIES4073_61310 [BAZ25227.1]
  NIES4073_33590 [BAZ22476.1]
  NIES4073_19700 [BAZ21092.1]
  NIES4073_19070 [BAZ21029.1]
  NIES4073_26190 [BAZ21741.1]
  NIES4073_10460 [BAZ20170.1]
  NIES4073_33510 [BAZ22468.1]
  NIES4073_33630 [BAZ22480.1]
  NIES4073_18510 [BAZ20973.1]
  NIES4073_19440 [BAZ21066.1]
  NIES4073_33640 [BAZ22481.1]
  NIES4073_33570 [BAZ22474.1]
  NIES4073_10480 [BAZ20172.1]
  NIES4073_26260 [BAZ21748.1]
  NIES4073_31910 [BAZ22309.1]
  NIES4073_26110 [BAZ21733.1]
  NIES4073_32870 [BAZ22404.1]
  NIES4073_20830 [BAZ21205.1]
  NIES4073_26100 [BAZ21732.1]
  NIES4073_19600 [BAZ21082.1]
GT5
  NIES4073_57560 (Glga_2) [BAZ24856.1]
  NIES4073_14300 (Glga_1) [BAZ20554.1]
GT8
  NIES4073_14310 [BAZ20555.1]
GT9
  NIES4073_66690 [BAZ25763.1]
  NIES4073_26080 [BAZ21730.1]
  NIES4073_26180 [BAZ21740.1]
GT19
  NIES4073_65270 (LpxB) [BAZ25621.1]
GT21
  NIES4073_49430 [BAZ24051.1]
  NIES4073_49440 [BAZ24052.1]
GT26
  NIES4073_63380 [BAZ25433.1]
  NIES4073_34810 [BAZ22596.1]
  NIES4073_40510 [BAZ23163.1]
  NIES4073_47190 [BAZ23829.1]
  NIES4073_56620 [BAZ24763.1]
  NIES4073_10490 [BAZ20173.1]
GT28
  NIES4073_29260 [BAZ22045.1]
GT32
  NIES4073_64500 (SetA) [BAZ25544.1]
GT35
  NIES4073_53860 [BAZ24491.1]
  NIES4073_38840 [BAZ22996.1]
  NIES4073_64590 [BAZ25553.1]
GT39
  NIES4073_60700 [BAZ25166.1]
GT51
  NIES4073_82420 [BAZ27325.1]
  NIES4073_31620 [BAZ22280.1]
  NIES4073_26570 [BAZ21779.1]
  NIES4073_06350 [BAZ19762.1]
GT76
  NIES4073_72260 [BAZ26320.1]
GT119
  NIES4073_70420 [BAZ26136.1]
  NIES4073_30410 [BAZ22159.1]
GT121
  NIES4073_71140 [BAZ26208.1]
GTnc
  NIES4073_36380 [BAZ22751.1]
  NIES4073_47080 [BAZ23818.1]
  NIES4073_77000 [BAZ26790.1]
  NIES4073_34660 [BAZ22581.1]
  NIES4073_57160 [BAZ24816.1]
  NIES4073_72250 [BAZ26319.1]
  NIES4073_50080 [BAZ24116.1]
  NIES4073_37080 [BAZ22820.1]
  NIES4073_47010 [BAZ23811.1]
  NIES4073_76450 [BAZ26737.1]
  NIES4073_26170 [BAZ21739.1]
  NIES4073_16720 [BAZ20794.1]
  NIES4073_10470 [BAZ20171.1]
  NIES4073_26160 [BAZ21738.1]
PLnc
  NIES4073_51390 [BAZ24246.1]
CE3
  NIES4073_47060 [BAZ23816.1]
CE4
  NIES4073_72230 [BAZ26317.1]
  NIES4073_07490 [BAZ19876.1]
CE9
  NIES4073_83520 [BAZ27433.1]
CE11
  NIES4073_65240 [BAZ25618.1]
CBM48+GH13
  NIES4073_48330 [BAZ23942.1]
  NIES4073_52170 [BAZ24322.1]
  NIES4073_51590 [BAZ24266.1]
  NIES4073_52160 [BAZ24321.1]
  NIES4073_32100 (GlgB) [BAZ22328.1]
CBM50
  NIES4073_42700 [BAZ23382.1]
  NIES4073_66740 [BAZ25768.1]
  NIES4073_48840 [BAZ23993.1]
  NIES4073_56030 [BAZ24705.1]
CBM50+CBM50
  NIES4073_79970 [BAZ27081.1]

This is Kalymmatonema gypsitolerans NIES-4073.